Carnitine biosynthesis in Bipolaris sorokiniana ND90Pr

Class: Amine and polyamine biosynthesis. Proteins placed by automatic annotation (unreviewed entries).

Member: trimethyllysine dioxygenase (EC 1.14.11.8). Genes: COCSADRAFT_163529 (M2SWF2)
  N(6),N(6),N(6)-trimethyl-L-lysine + 2-oxoglutarate + O2 = (3S)-3-hydroxy-N(6),N(6),N(6)-trimethyl-L-lysine + succinate + CO2 [RHEA:14181]
